EMBL GEMs Microscilla marina ATCC 23134: Folate Metabolism
Organism: Microscilla marina ATCC 23134
10 reactions and 12 genes.
The model file names no subsystems; reactions are grouped by the subsystem or pathway that their identifiers have in BiGG, VMH, KEGG or MetaCyc, so a group may be only a fragment of its pathway.

1. Dihydrofolate reductase
   7,8-Dihydrofolate + NADP+ <=> NADPH + Folate  (cytosol)
   Genes: WP_002693609.1

2. Formate-tetrahydrofolate ligase, EC 6.3.4.3
   ATP + Formate + 5,6,7,8-Tetrahydrofolate => 10-Formyltetrahydrofolate + ADP + Phosphate  (cytosol)
   Genes: WP_002694605.1 or WP_045113800.1

3. Methenyltetrahydrofolate cyclohydrolase, EC 3.5.4.9
   H2O + 5,10-Methenyltetrahydrofolate <=> 10-Formyltetrahydrofolate + H+  (cytosol)
   Genes: WP_002694605.1 or WP_045113800.1 or WP_045114440.1

4. Glycolaldehyde dehydrogenase, EC 1.2.1.21
   Glycolaldehyde + H2O + NAD+ => Glycolate + 2 H+ + NADH  (cytosol)
   Genes: WP_002696631.1 or WP_002696835.1 or WP_002697453.1

5. 2-amino-4-hydroxy-6-hydroxymethyldihydropteridine diphosphokinase
   ATP + 2 Amino 4 hydroxy 6 hydroxymethyl 7 8 dihydropteridine => AMP + H+ + 2 Amino 4 hydroxy 6 hydroxymethyl 7 8 dihydropteridine diphosphate  (cytosol)
   Genes: WP_002694858.1

6. Dihydropteroate synthase, EC 2.5.1.15
   4-Aminobenzoate + 2 Amino 4 hydroxy 6 hydroxymethyl 7 8 dihydropteridine diphosphate => Dihydropteroate + Diphosphate  (cytosol)
   Genes: WP_002700961.1

7. Methylenetetrahydrofolate dehydrogenase (NADP), EC 1.5.1.5
   5,10-Methylenetetrahydrofolate + NADP+ <=> 5,10-Methenyltetrahydrofolate + NADPH  (cytosol)
   Genes: WP_002694605.1 or WP_045114440.1

8. Tetrahydrofolate aminomethyltransferase, EC 2.1.2.10
   H2O + 5,10-Methenyltetrahydrofolate => 5-Formyltetrahydrofolate + H+  (cytosol)
   Genes: WP_002702726.1

9. Aminomethyltransferase, EC 2.1.2.10
   5-Formyltetrahydrofolate + H+ => H2O + 5,10-Methenyltetrahydrofolate  (cytosol)
   Genes: WP_002696331.1

10. 5 10 methylenetetrahydrofolatereductase  NADPH, EC 1.5.1.20
   2 H+ + 5,10-Methylenetetrahydrofolate + NADPH => 5-Methyltetrahydrofolate + NADP+  (cytosol)
   Genes: WP_002700102.1

Genes: WP_002693609.1, WP_002700961.1, WP_002696331.1, WP_002694605.1, WP_045113800.1, WP_002696631.1, WP_002696835.1, WP_002697453.1, WP_002694858.1, WP_045114440.1, WP_002700102.1, WP_002702726.1